UMP biosynthesis via de novo pathway in Parenemella sanctibonifatiensis

Class: Pyrimidine metabolism. Proteins placed by automatic annotation (unreviewed entries).

Sub-pathway: (S)-dihydroorotate from bicarbonate
Step 1 of 3: carbamoyl-phosphate synthase (glutamine-hydrolyzing) (EC 6.3.5.5); glutaminase (EC 3.5.1.2). Genes: carA (CGZ91_06180, A0A255ESF4)
  hydrogencarbonate + L-glutamine + 2 ATP + H2O = carbamoyl phosphate + L-glutamate + 2 ADP + phosphate + 2 H(+) [RHEA:18633]
  L-glutamine + H2O = L-glutamate + NH4(+) [RHEA:15889]
Step 1 of 3: carbamoyl-phosphate synthase (glutamine-hydrolyzing) (EC 6.3.5.5); carbamoyl-phosphate synthase (ammonia) (EC 6.3.4.16). Genes: carB (CGZ91_06185, A0A255EHQ3)
  hydrogencarbonate + L-glutamine + 2 ATP + H2O = carbamoyl phosphate + L-glutamate + 2 ADP + phosphate + 2 H(+) [RHEA:18633]
  hydrogencarbonate + NH4(+) + 2 ATP = carbamoyl phosphate + 2 ADP + phosphate + 2 H(+) [RHEA:18029]
Step 2 of 3: aspartate carbamoyltransferase (EC 2.1.3.2). Genes: pyrB (CGZ91_00960, A0A255EKQ4)
  carbamoyl phosphate + L-aspartate = N-carbamoyl-L-aspartate + phosphate + H(+) [RHEA:20013]
Step 3 of 3: dihydroorotase (EC 3.5.2.3). Genes: pyrC (CGZ91_00965, A0A255ELM3)
  (S)-dihydroorotate + H2O = N-carbamoyl-L-aspartate + H(+) [RHEA:24296]

Sub-pathway: orotate from (S)-dihydroorotate (quinone route)
Step 1 of 1: dihydroorotate dehydrogenase (quinone) (EC 1.3.5.2). Genes: CGZ91_06190 (A0A255EN68)
  (S)-dihydroorotate + a quinone = orotate + a quinol [RHEA:30187]

Sub-pathway: UMP from orotate
Step 1 of 2: orotate phosphoribosyltransferase (EC 2.4.2.10). Genes: pyrE (CGZ91_13470, A0A255ECF3)
  orotidine 5'-phosphate + diphosphate = orotate + 5-phospho-alpha-D-ribose 1-diphosphate [RHEA:10380]
Step 2 of 2: orotidine-5'-phosphate decarboxylase (EC 4.1.1.23). Genes: pyrF (CGZ91_06195, A0A255EHQ7)
  orotidine 5'-phosphate + H(+) = UMP + CO2 [RHEA:11596]
